# Tyrosine metabolism - Sitophilus oryzae (rice weevil)
KEGG pathway soy00350
Organism: Sitophilus oryzae (rice weevil) (Eukaryotes > Animals > Insects > Coleoptera)
Projected from a reference pathway through KEGG orthologs, so not all of it need apply to this organism.
Class: Metabolism > Amino acid metabolism

Tyrosine degradation, tyrosine => homogentisate (module M00044, complete in this genome)
(1) L-Tyrosine <=> 3-(4-Hydroxyphenyl)pyruvate. L-Tyrosine + 2-Oxoglutarate <=> 3-(4-Hydroxyphenyl)pyruvate + L-Glutamate (R00734, EC 2.6.1.1, 2.6.1.5). Catalysed by tyrosine aminotransferase: 115878132, 115884031; aspartate aminotransferase, cytoplasmic: Got1 (115876474), 115890800; aspartate aminotransferase, mitochondrial: Got2 (115884112).
(2) 3-(4-Hydroxyphenyl)pyruvate => Homogentisate. 3-(4-Hydroxyphenyl)pyruvate + Oxygen <=> Homogentisate + CO2 (R02521, EC 1.13.11.27). Catalysed by 4-hydroxyphenylpyruvate dioxygenase: 115878543.
(3) Homogentisate => 4-Maleylacetoacetate. Homogentisate + Oxygen <=> 4-Maleylacetoacetate (R02519, EC 1.13.11.5). Catalysed by homogentisate 1,2-dioxygenase: 115884299.
(4) 4-Maleylacetoacetate <=> 4-Fumarylacetoacetate (R03181, EC 5.2.1.2). Catalysed by maleylacetoacetate isomerase: 115889091.
(5) 4-Fumarylacetoacetate => Acetoacetate + Fumarate. Acetoacetate + Fumarate <=> 4-Fumarylacetoacetate + H2O (R01364, EC 3.7.1.2). Catalysed by fumarylacetoacetase: Faa (115889115).

Catecholamine biosynthesis, tyrosine => dopamine => noradrenaline => adrenaline (module M00042, partly present)
(1) L-Tyrosine => 3,4-Dihydroxy-L-phenylalanine. L-Tyrosine + Oxygen <=> 3,4-Dihydroxy-L-phenylalanine + H2O (R00731, EC 1.14.18.1). Catalysed by tyrosinase: 115874982. Alternatively: Tetrahydrobiopterin + L-Tyrosine + Oxygen <=> 3,4-Dihydroxy-L-phenylalanine + Dihydrobiopterin + H2O (R01815, EC 1.14.16.2). Catalysed by tyrosine 3-monooxygenase: ple (115889862).
(2) 3,4-Dihydroxy-L-phenylalanine => Dopamine. 3,4-Dihydroxy-L-phenylalanine <=> Dopamine + CO2 (R02080, EC 4.1.1.28). Catalysed by aromatic-L-amino-acid/L-tryptophan decarboxylase: 115875381, 115875384.
(3) Dopamine => L-Noradrenaline. Dopamine + 2 Ascorbate + Oxygen <=> L-Noradrenaline + 2 Monodehydroascorbate + H2O (R02535, EC 1.14.17.1). Catalysed by dopamine beta-monooxygenase: Tbh (115889971).
(4) L-Noradrenaline => L-Adrenaline. Reaction R02533. No gene is listed for this step.

Further reactions
- 3,4-Dihydroxy-L-phenylalanine => 3,4-Dihydroxyphenylacetaldehyde. 3,4-Dihydroxy-L-phenylalanine + Oxygen + H2O <=> 3,4-Dihydroxyphenylacetaldehyde + CO2 + Ammonia + Hydrogen peroxide (R11916, EC 4.1.1.107). Catalysed by 3,4-dihydroxyphenylacetaldehyde synthase: 115875383.
- 3,4-Dihydroxyphenylacetaldehyde => 3,4-Dihydroxyphenylacetate. 3,4-Dihydroxyphenylacetaldehyde + NAD+ + H2O <=> 3,4-Dihydroxyphenylacetate + NADH + H+ (R03300, EC 1.2.1.5). Catalysed by aldehyde dehydrogenase (NAD(P)+): 115879237, 115884302, 115885822, 115885823.
- 3,4-Dihydroxyphenylacetaldehyde => 3,4-Dihydroxyphenylacetate. 3,4-Dihydroxyphenylacetaldehyde + NADP+ + H2O <=> 3,4-Dihydroxyphenylacetate + NADPH + H+ (R03302, EC 1.2.1.5). Catalysed by aldehyde dehydrogenase (NAD(P)+): 115879237, 115884302, 115885822, 115885823.
- L-Dopachrome <=> 5,6-Dihydroxyindole-2-carboxylate (R03673, EC 5.3.3.12). Catalysed by dopachrome tautomerase: Y-f (115887591).
- 5,6-Dihydroxyindole => Indole-5,6-quinone. 2 5,6-Dihydroxyindole + Oxygen <=> 2 Indole-5,6-quinone + 2 H2O (R04884, EC 1.14.18.1). Catalysed by tyrosinase: 115874982.
- L-Tyrosine => Tyramine. L-Tyrosine <=> Tyramine + CO2 (R00736, EC 4.1.1.28). Catalysed by aromatic-L-amino-acid/L-tryptophan decarboxylase: 115875381, 115875384.
- 4-Hydroxyphenylacetaldehyde <=> 4-Hydroxyphenylacetate. 4-Hydroxyphenylacetaldehyde + NAD+ + H2O <=> 4-Hydroxyphenylacetate + NADH + H+ (R02695, EC 1.2.1.5). Catalysed by aldehyde dehydrogenase (NAD(P)+): 115879237, 115884302, 115885822, 115885823.
- 3-Fumarylpyruvate => Pyruvate + Fumarate. 3-Fumarylpyruvate + H2O <=> Fumarate + Pyruvate (R01085, EC 3.7.1.5). Catalysed by acylpyruvate hydrolase: 115891132.
- 4-Hydroxyphenylacetaldehyde <=> 4-Hydroxyphenylacetate. 4-Hydroxyphenylacetaldehyde + NADP+ + H2O <=> 4-Hydroxyphenylacetate + NADPH + H+ (R02697, EC 1.2.1.5). Catalysed by aldehyde dehydrogenase (NAD(P)+): 115879237, 115884302, 115885822, 115885823.
- L-Tyrosine => Dopaquinone. 3,4-Dihydroxy-L-phenylalanine + L-Tyrosine + Oxygen <=> Dopaquinone + 3,4-Dihydroxy-L-phenylalanine + H2O (R02078, EC 1.14.18.1). Catalysed by tyrosinase: 115874982.
- 3-(4-Hydroxyphenyl)pyruvate <=> 2-Hydroxy-3-(4-hydroxyphenyl)propenoate (R03342, EC 5.3.2.1). Catalysed by phenylpyruvate tautomerase: 115888957.
- 3-Methoxy-4-hydroxyphenylacetaldehyde => Homovanillate. 3-Methoxy-4-hydroxyphenylacetaldehyde + NAD+ + H2O <=> Homovanillate + NADH + H+ (R04888, EC 1.2.1.5). Catalysed by aldehyde dehydrogenase (NAD(P)+): 115879237, 115884302, 115885822, 115885823.
- 3-Methoxy-4-hydroxyphenylacetaldehyde => Homovanillate. 3-Methoxy-4-hydroxyphenylacetaldehyde + NADP+ + H2O <=> Homovanillate + NADPH + H+ (R04889, EC 1.2.1.5). Catalysed by aldehyde dehydrogenase (NAD(P)+): 115879237, 115884302, 115885822, 115885823.
- 3,4-Dihydroxymandelaldehyde <=> 3,4-Dihydroxymandelate. 3,4-Dihydroxymandelaldehyde + NAD+ + H2O <=> 3,4-Dihydroxymandelate + NADH + H+ (R04882, EC 1.2.1.5). Catalysed by aldehyde dehydrogenase (NAD(P)+): 115879237, 115884302, 115885822, 115885823.
- 3,4-Dihydroxymandelaldehyde <=> 3,4-Dihydroxymandelate. 3,4-Dihydroxymandelaldehyde + NADP+ + H2O <=> 3,4-Dihydroxymandelate + NADPH + H+ (R04883, EC 1.2.1.5). Catalysed by aldehyde dehydrogenase (NAD(P)+): 115879237, 115884302, 115885822, 115885823.
- 3-Methoxy-4-hydroxyphenylglycolaldehyde => 3-Methoxy-4-hydroxymandelate. 3-Methoxy-4-hydroxyphenylglycolaldehyde + NAD+ + H2O <=> 3-Methoxy-4-hydroxymandelate + NADH + H+ (R04891, EC 1.2.1.5). Catalysed by aldehyde dehydrogenase (NAD(P)+): 115879237, 115884302, 115885822, 115885823.
- 3-Methoxy-4-hydroxyphenylglycolaldehyde => 3-Methoxy-4-hydroxymandelate. 3-Methoxy-4-hydroxyphenylglycolaldehyde + NADP+ + H2O <=> 3-Methoxy-4-hydroxymandelate + NADPH + H+ (R04892, EC 1.2.1.5). Catalysed by aldehyde dehydrogenase (NAD(P)+): 115879237, 115884302, 115885822, 115885823.
- 3,4-Dihydroxyphenylethyleneglycol <=> 3,4-Dihydroxymandelaldehyde. 3,4-Dihydroxyphenylethyleneglycol + NAD+ <=> 3,4-Dihydroxymandelaldehyde + NADH + H+ (R04880, EC 1.1.1.1). Catalysed by S-(hydroxymethyl)glutathione dehydrogenase / alcohol dehydrogenase: Fdh (115884061).

Other genes on the map
- Tdc2 (115886525): aromatic-L-amino-acid decarboxylase [K22329; EC 4.1.1.25]
- Tdc1 (115886598): tyrosine decarboxylase-like [K22329; EC 4.1.1.25]

Compounds on the reference map, across all species
Pyruvate; Succinate; L-Tyrosine; Fumarate; Phenol; Acetoacetate; Succinate semialdehyde; 3,4-Dihydroxy-L-phenylalanine; Tyramine; Hydroquinone; Homogentisate; L-Noradrenaline; 2,5-Dihydroxybenzoate; 4-Hydroxyphenylacetate; L-Adrenaline; 4-Coumarate; Dopaquinone; 4-Maleylacetoacetate; 3,5-Diiodo-L-tyrosine; 4-Fumarylacetoacetate; 3,4-Dihydroxyphenylacetate; 3-(4-Hydroxyphenyl)pyruvate; Maleic acid; L-Dopachrome; Thyroxine; Rosmarinate; Maleylpyruvate; N-Methyltyramine; Triiodothyronine; 3-Fumarylpyruvate; 3-Iodo-L-tyrosine; 2-Oxohept-3-enedioate; 4-Chlorophenylacetate; Dopamine; 4-Hydroxyphenylacetaldehyde; (R)-3-(4-Hydroxyphenyl)lactate; 3,4-Dihydroxyphenylacetaldehyde; 3-(3,4-Dihydroxyphenyl)pyruvate; 5-Carboxy-2-oxohept-3-enedioate; 5,6-Dihydroxyindole-2-carboxylate; 5-Carboxymethyl-2-hydroxymuconate; 3-Amino-3-(4-hydroxyphenyl)propanoate; 2-Hydroxy-5-carboxymethylmuconate semialdehyde; 4-(L-Alanin-3-yl)-2-hydroxy-cis,cis-muconate 6-semialdehyde; 5-(L-Alanin-3-yl)-2-hydroxy-cis,cis-muconate 6-semialdehyde; 4-Hydroxyphenylacetyl-CoA; 2-Hydroxy-3-(4-hydroxyphenyl)propenoate; 3,4-Dihydroxyphenylethyleneglycol; 3,4-Dihydroxymandelaldehyde; 5,6-Dihydroxyindole; Indole-5,6-quinone; 3,4-Dihydroxymandelate; 3-Methoxy-4-hydroxyphenylacetaldehyde; Homovanillate; 3-Methoxy-4-hydroxyphenylglycolaldehyde; 3-Methoxy-4-hydroxymandelate; Gentisate aldehyde; 3-Methoxytyramine; L-Metanephrine; L-Normetanephrine; 3-Hydroxyphenylacetate; 3-Methoxy-4-hydroxyphenylethyleneglycol; 4-Hydroxyphenylacetylglutamic acid; p-Hydroxyphenylacetylglycine; 2-Hydroxyhepta-2,4-dienedioate; 2-Carboxy-2,3-dihydro-5,6-dihydroxyindole; 4-Hydroxyphenylethanol; Salidroside; Stizolobate; Stizolobinate; Hordenine; 2,4-Dihydroxyhept-2-enedioate; 3,4-Dihydroxyphenylpropanoate; Cysteinyldopa; Phaeomelanin; Eumelanin; 5,6-Indolequinone-2-carboxylic acid; (R)-3-(3,4-Dihydroxyphenyl)lactate

Modules complete in this genome
- Tyrosine degradation, tyrosine => homogentisate (M00044)

Related pathways
- Citrate cycle (TCA cycle); Phenylalanine metabolism; Phenylalanine, tyrosine and tryptophan biosynthesis; Pyruvate metabolism; Butanoate metabolism
